A KEGG organism pathway
Organism: Aureococcus anophagefferens (Eukaryotes > Protists > Stramenopiles > Pelagophytes)
Derived from the reference map by orthology, which does not show that the pathway is active here.

[Genes]
  AURANDRAFT_3135: hypothetical protein [K03660; EC 3.2.2.-, 4.2.99.18]
  AURANDRAFT_14127: hypothetical protein [K10773; EC 3.2.2.-, 4.2.99.18]
  AURANDRAFT_14212: hypothetical protein [K10773; EC 3.2.2.-, 4.2.99.18]
  AURANDRAFT_5189: hypothetical protein [K10773; EC 3.2.2.-, 4.2.99.18]
  AURANDRAFT_18285: hypothetical protein [K03648; EC 3.2.2.27]
  AURANDRAFT_23074: hypothetical protein [K03575; EC 3.2.2.31]
  AURANDRAFT_23037: hypothetical protein [K02327; EC 2.7.7.7]
  POLB (AURANDRAFT_60424): putative DNA polymerase B [K02327; EC 2.7.7.7]
  AURANDRAFT_33973: hypothetical protein [K02324; EC 2.7.7.7]
  AURANDRAFT_72694: hypothetical protein [K02325; EC 2.7.7.7]
  AURANDRAFT_16670: hypothetical protein [K02326; EC 2.7.7.7]
  AURANDRAFT_70163: hypothetical protein [K04802]
  AURANDRAFT_20224: hypothetical protein [K10754]
  AURANDRAFT_59087: hypothetical protein [K10755]
  AURANDRAFT_69595: hypothetical protein [K10756]
  AURANDRAFT_19112: hypothetical protein [K04799; EC 3.1.-.-]
  AURANDRAFT_53007: hypothetical protein [K04799; EC 3.1.-.-]
  AURANDRAFT_36790: hypothetical protein [K10747; EC 6.5.1.1, 6.5.1.6, 6.5.1.7]
  AURANDRAFT_27651: hypothetical protein [K02335; EC 2.7.7.7]
  AURANDRAFT_4733: hypothetical protein

Name of this pathway: Base excision repair - Aureococcus anophagefferens
KEGG pathway aaf03410
Class: Genetic Information Processing > Replication and repair
